Carbohydrate-active enzymes of one genome, by CAZy family (locus or protein name [GenBank protein]).
Glycoside Hydrolases (GH) in 40 proteins; GlycosylTransferases (GT) in 27 proteins; Carbohydrate Esterases (CE) in 11 proteins; Carbohydrate-Binding Modules (CBM) in 4 proteins

GH1 (7): FTB24_02965 [QFS30364.1]; FTB24_14595 [QFS32524.1]; FTB24_02960 (AscB) [QFS30363.1]; FTB24_02675 [QFS30309.1]; FTB24_16935 [QFS32948.1]; FTB24_02735 (AscB) [QFS30320.1]; FTB24_02815 [QFS30336.1]
GH4 (4): FTB24_14315 [QFS32477.1]; FTB24_03105 [QFS30389.1]; FTB24_06120 [QFS30943.1]; FTB24_03710 [QFS30503.1]
GH5 (2): FTB24_05910 [QFS30906.1]; FTB24_18715 [QFS33235.1]
GH13 (3): FTB24_02985 [QFS30368.1]; FTB24_03690 (TreC) [QFS30499.1]; FTB24_14205 [QFS32455.1]
GH18 (1): FTB24_11810 [QFS32003.1]
GH23 (4): FTB24_16295 [QFS32833.1]; FTB24_17450 [QFS33040.1]; FTB24_13405 [QFS32304.1]; FTB24_05100 [QFS30752.1]
GH31 (1): FTB24_03050 [QFS30378.1]
GH32 (1): FTB24_09820 [QFS31633.1]
GH38 (2): FTB24_03350 [QFS30433.1]; FTB24_05805 (MngB) [QFS30886.1]
GH43+CBM91 (1): FTB24_18710 [QFS33234.1]
GH63 (1): FTB24_03680 [QFS30497.1]
GH65 (1): FTB24_07730 [QFS31247.1]
GH73 (3): FTB24_13820 [QFS32379.1]; FTB24_12490 [QFS32129.1]; FTB24_07735 [QFS31248.1]
GH78 (1): FTB24_08935 [QFS31478.1]
GH113 (1): FTB24_13830 [QFS32381.1]
GH170 (2): FTB24_03170 [QFS30400.1]; FTB24_00215 [QFS29858.1]
GH190 (1): FTB24_15905 [QFS32764.1]
GHnc (2): FTB24_07690 [QFS31241.1]; FTB24_19280 [QFS33417.1]
GT1 (1): FTB24_02775 [QFS30328.1]
GT2 (10): FTB24_04260 [QFS30603.1]; FTB24_17380 [QFS33026.1]; FTB24_05915 [QFS30907.1]; FTB24_17375 [QFS33025.1]; FTB24_04270 [QFS30605.1]; FTB24_04265 [QFS30604.1]; FTB24_12965 [QFS32218.1]; FTB24_01620 [QFS30120.1]; FTB24_13840 [QFS32383.1]; FTB24_04250 [QFS30601.1]
GT4 (2): FTB24_04280 [QFS30607.1]; FTB24_14445 [QFS32499.1]
GT5 (1): FTB24_14215 (GlgA) [QFS32457.1]
GT28 (4): FTB24_12285 [QFS33343.1]; FTB24_19010 [QFS33248.1]; FTB24_04525 [QFS30651.1]; FTB24_05400 (MurG) [QFS30807.1]
GT32 (1): FTB24_04240 [QFS30599.1]
GT35 (1): FTB24_14210 (GlgP) [QFS32456.1]
GT44 (2): FTB24_15375 (TcdA) [QFS32669.1]; FTB24_15395 (TcdB) [QFS32672.1]
GT51 (2): FTB24_14755 [QFS32555.1]; FTB24_06730 [QFS31062.1]
GT119 (2): FTB24_05395 (SpovE) [QFS30806.1]; FTB24_13295 (RodA) [QFS32283.1]
GT125 (1): FTB24_04245 [QFS30600.1]
CE4 (9): FTB24_04555 [QFS30657.1]; FTB24_11755 [QFS31993.1]; FTB24_05655 [QFS30857.1]; FTB24_11825 (PdaA) [QFS32006.1]; FTB24_02075 [QFS30206.1]; FTB24_04530 [QFS30652.1]; FTB24_02030 [QFS30197.1]; FTB24_11150 [QFS31878.1]; FTB24_11325 [QFS31911.1]
CE9 (2): FTB24_13945 (NagA) [QFS32403.1]; FTB24_01185 (NagA) [QFS30041.1]
CBM34+GH13 (1): FTB24_07705 [QFS31244.1]
CBM48+GH13 (1): FTB24_06025 [QFS30925.1]
CBM50 (1): FTB24_00630 [QFS29938.1]

Name of this entry: Clostridioides difficile TW11.